Teichoic acid biosynthesis in Alicyclobacillus vulcanalis

Class: Cell wall biogenesis. Proteins placed by automatic annotation (unreviewed entries).

Member: N-acetylglucosaminyldiphosphoundecaprenol N-acetyl-beta-D-mannosaminyltransferase (EC 2.4.1.187). Genes: SAMN05421799_10188 (A0A1N7JMX0)
  UDP-N-acetyl-alpha-D-mannosamine + N-acetyl-alpha-D-glucosaminyl-di-trans,octa-cis-undecaprenyl diphosphate = N-acetyl-beta-D-mannosaminyl-(1->4)-N-acetyl-alpha-D-glucosaminyl di-trans,octa-cis-undecaprenyl diphosphate + UDP + H(+) [RHEA:16053]
